Xanthomonas campestris pv. incanae XUMN

Carbohydrate-active enzymes of this genome, by CAZy family (locus or protein name [GenBank protein]).
Taxonomy ID: 92826
Lineage: cellular organisms; Bacteria; Pseudomonadati; Pseudomonadota; Gammaproteobacteria; Lysobacterales; Lysobacteraceae; Xanthomonas; Xanthomonas campestris
Glycoside Hydrolases (GH) in 91 proteins; GlycosylTransferases (GT) in 51 proteins; Polysaccharide Lyases (PL) in 4 proteins; Carbohydrate Esterases (CE) in 8 proteins; Carbohydrate-Binding Modules (CBM) in 11 proteins

GH1 (1): ACLMM6_08855 [XXN11926.1]
GH2 (4): ACLMM6_18000 [XXN09514.1]; ACLMM6_16995 [XXN09334.1]; ACLMM6_04330 (GalA) [XXN11118.1]; ACLMM6_11175 (GalB) [XXN12331.1]
GH3 (8): ACLMM6_04195 (NagZ) [XXN11093.1]; ACLMM6_11110 [XXN12319.1]; ACLMM6_05675 [XXN11359.1]; ACLMM6_01665 [XXN10639.1]; ACLMM6_17995 [XXN09513.1]; ACLMM6_03575 [XXN12450.1]; ACLMM6_09540 [XXN12052.1]; ACLMM6_04360 (fragment) [XXN11123.1]
GH5 (4): ACLMM6_12100 [XXN12542.1]; ACLMM6_01650 [XXN10636.1]; ACLMM6_12105 [XXN08450.1]; ACLMM6_12110 [XXN08451.1]
GH5+CBM2 (1): ACLMM6_15340 [XXN09030.1]
GH6 (1): ACLMM6_17005 [XXN12585.1]
GH9 (1): ACLMM6_20925 [XXN10045.1]
GH10 (2): ACLMM6_11170 [XXN12330.1]; ACLMM6_11185 [XXN12333.1]
GH12 (1): ACLMM6_16025 [XXN09155.1]
GH13 (7): ACLMM6_12815 (TreS) [XXN08578.1]; ACLMM6_20495 [XXN09971.1]; ACLMM6_07455 [XXN12481.1]; ACLMM6_20525 [XXN09976.1]; ACLMM6_14200 (TreY) [XXN08829.1]; ACLMM6_12810 [XXN08577.1]; ACLMM6_16115 [XXN09172.1]
GH15 (3): ACLMM6_17265 [XXN09381.1]; ACLMM6_05735 [XXN11371.1]; ACLMM6_10485 [XXN12217.1]
GH16 (1): ACLMM6_04695 [XXN11180.1]
GH18 (1): ACLMM6_18010 [XXN09516.1]
GH19 (1): ACLMM6_19875 [XXN09857.1]
GH20 (1): ACLMM6_18005 [XXN09515.1]
GH23 (4): ACLMM6_21290 [XXN10112.1]; ACLMM6_15895 [XXN09131.1]; ACLMM6_20000 [XXN09881.1]; ACLMM6_06245 [XXN11461.1]
GH28 (2): ACLMM6_21595 [XXN10168.1]; ACLMM6_15630 [XXN09080.1]
GH29 (2): ACLMM6_04355 [XXN11122.1]; ACLMM6_18015 [XXN09517.1]
GH30 (2): ACLMM6_06885 [XXN11568.1]; ACLMM6_05740 [XXN11372.1]
GH31 (1): ACLMM6_01760 [XXN10655.1]
GH35 (3): ACLMM6_17980 [XXN09511.1]; ACLMM6_20840 [XXN10030.1]; ACLMM6_01770 (GalD) [XXN12431.1]
GH37 (1): ACLMM6_15295 (TreA) [XXN09023.1]
GH39 (1): ACLMM6_10375 [XXN12195.1]
GH43 (1): ACLMM6_11205 [XXN12336.1]
GH43+CBM91 (2): ACLMM6_11105 [XXN12529.1]; ACLMM6_12890 [XXN08592.1]
GH51 (1): ACLMM6_04680 [XXN11177.1]
GH53 (2): ACLMM6_15010 [XXN08975.1]; ACLMM6_04325 [XXN11117.1]
GH67 (1): ACLMM6_11090 [XXN12316.1]
GH73 (1): ACLMM6_00670 [XXN10465.1]
GH74 (1): ACLMM6_01780 [XXN10657.1]
GH77 (1): ACLMM6_14195 [XXN08828.1]
GH84 (1): ACLMM6_00240 [XXN10390.1]
GH92 (4): ACLMM6_05720 [XXN11368.1]; ACLMM6_16195 [XXN09187.1]; ACLMM6_17985 [XXN09512.1]; ACLMM6_11750 [XXN08393.1]
GH94 (1): ACLMM6_10965 [XXN12526.1]
GH95 (1): ACLMM6_01755 [XXN10654.1]
GH97 (2): ACLMM6_20510 [XXN09973.1]; ACLMM6_16990 [XXN09333.1]
GH103 (2): ACLMM6_11420 [XXN12371.1]; ACLMM6_15635 (MltB) [XXN09081.1]
GH113 (1): ACLMM6_07790 [XXN11735.1]
GH125 (1): ACLMM6_17990 [XXN12596.1]
GH144 (1): ACLMM6_21905 [XXN10223.1]
GH146 (1): ACLMM6_20870 [XXN10036.1]
GH158 (1): ACLMM6_07495 [XXN11683.1]
GH186 (1): ACLMM6_11350 [XXN12364.1]
GHnc (4): ACLMM6_20440 [XXN09961.1]; ACLMM6_04405 [XXN12457.1]; ACLMM6_08310 [XXN11827.1]; ACLMM6_14405 [XXN08867.1]
GT1 (2): ACLMM6_20680 [XXN10002.1]; ACLMM6_09820 [XXN12097.1]
GT2 (12): ACLMM6_08115 [XXN11792.1]; ACLMM6_10515 [XXN12222.1]; ACLMM6_15370 (MdoH) [XXN09036.1]; ACLMM6_09170 [XXN11983.1]; ACLMM6_02175 [XXN10729.1]; ACLMM6_07835 [XXN12488.1]; ACLMM6_08700 [XXN11899.1]; ACLMM6_20670 [XXN10000.1]; ACLMM6_07800 [XXN11736.1]; ACLMM6_09755 [XXN12087.1]; ACLMM6_18145 [XXN12599.1]; ACLMM6_07810 [XXN11737.1]
GT2+GT2 (1): ACLMM6_00750 [XXN10480.1]
GT2+GTnc (1): ACLMM6_17785 [XXN09478.1]
GT4 (8): ACLMM6_16205 [XXN09189.1]; ACLMM6_06365 [XXN11475.1]; ACLMM6_08175 [XXN11802.1]; ACLMM6_02145 [XXN12433.1]; ACLMM6_08845 [XXN11924.1]; ACLMM6_08155 [XXN11799.1]; ACLMM6_20615 [XXN09990.1]; ACLMM6_02140 [XXN10723.1]
GT5 (1): ACLMM6_14180 (GlgA) [XXN08825.1]
GT9 (1): ACLMM6_06160 [XXN11445.1]
GT19 (1): ACLMM6_03790 (LpxB) [XXN11017.1]
GT20 (2): ACLMM6_17260 (OtsA) [XXN09380.1]; ACLMM6_17525 (GgpS) [XXN09431.1]
GT25 (1): ACLMM6_13150 [XXN08638.1]
GT26 (1): ACLMM6_20640 [XXN09995.1]
GT28 (1): ACLMM6_07570 (MurG) [XXN12483.1]
GT30 (1): ACLMM6_16220 (WaaA) [XXN09192.1]
GT32 (1): ACLMM6_20950 [XXN10049.1]
GT41 (1): ACLMM6_06840 [XXN11559.1]
GT51 (4): ACLMM6_18140 (MtgA) [XXN09540.1]; ACLMM6_17790 (MrcB) [XXN09479.1]; ACLMM6_16655 [XXN09271.1]; ACLMM6_05910 (PbpC) [XXN11403.1]
GT70 (1): ACLMM6_20630 [XXN09993.1]
GT84+GH189+GH94 (1): ACLMM6_22505 [XXN10325.1]
GT94 (1): ACLMM6_20620 [XXN09991.1]
GT119 (2): ACLMM6_07575 (FtsW) [XXN11697.1]; ACLMM6_15600 (RodA) [XXN09076.1]
GT121 (2): ACLMM6_09175 [XXN11984.1]; ACLMM6_16210 [XXN09190.1]
GTnc (4): ACLMM6_02335 [XXN10758.1]; ACLMM6_08150 [XXN12491.1]; ACLMM6_15960 [XXN09143.1]; ACLMM6_15175 [XXN09004.1]
PL1 (1): ACLMM6_18410 [XXN09585.1]
PL3 (1): ACLMM6_04515 [XXN11149.1]
PL4 (1): ACLMM6_16030 [XXN09156.1]
PL10 (1): ACLMM6_12655 (PelA) [XXN08551.1]
CE4 (1): ACLMM6_13550 (PuuE) [XXN08710.1]
CE8 (1): ACLMM6_12650 [XXN08550.1]
CE9 (1): ACLMM6_15875 (NagA) [XXN09127.1]
CE11 (1): ACLMM6_07540 (LpxC) [XXN11691.1]
CE12 (2): ACLMM6_12915 [XXN08597.1]; ACLMM6_12855 [XXN08585.1]
CE20 (2): ACLMM6_11095 [XXN12317.1]; ACLMM6_01775 [XXN10656.1]
CBM48+GH13 (5): ACLMM6_14190 (TreZ) [XXN08827.1]; ACLMM6_14210 (GlgX) [XXN08831.1]; ACLMM6_12820 (GlgB) [XXN08579.1]; ACLMM6_17095 (GlgX) [XXN09351.1]; ACLMM6_14185 [XXN08826.1]
CBM50 (3): ACLMM6_09200 [XXN11989.1]; ACLMM6_01990 [XXN10695.1]; ACLMM6_09380 [XXN12024.1]